One subsystem of AGORA2 Cardiobacterium hominis 612 ETAR 1001 5485 127101, a genome-scale metabolic model of Cardiobacterium hominis 612 ETAR 1001 5485 127101, version 2.01: 8 reactions and 6 genes.

1. NAD Kinase, EC 2.7.1.23
   ATP + Nicotinamide adenine dinucleotide -> ADP + proton + Nicotinamide adenine dinucleotide phosphate  (cytosol)
   Genes: ADB55_RS09395
   Rhea 18632; KEGG R00104; MetaNetX MNXR101882

2. NAD kinase (dTTP), EC 2.7.1.23
   dTTP + Nicotinamide adenine dinucleotide -> dTDP + proton + Nicotinamide adenine dinucleotide phosphate  (cytosol)
   Genes: ADB55_RS09395
   MetaNetX MNXR94325

3. nicotinamide-nucleotide adenylyltransferase, EC 2.7.7.1, 2.7.7.18
   ATP + proton + NMN -> Nicotinamide adenine dinucleotide + Diphosphate  (cytosol)
   Genes: ADB55_RS02160
   Rhea 21363; KEGG R00137; MetaNetX MNXR95841

4. nicotinamidase, EC 3.5.1.19
   Water + Nicotinamide -> Nicotinate + Ammonium  (cytosol)
   Genes: ADB55_RS01685
   MetaNetX MNXR83458

5. NAPRTase, EC 2.4.2.11
   proton + Nicotinate + 5-Phospho-alpha-D-ribose 1-diphosphate -> Nicotinate D-ribonucleotide + Diphosphate  (cytosol)
   Genes: ADB55_RS04770
   MetaNetX MNXR101910

6. Nicotinate-nucleotide dimethylbenzimidazole phosphoribosyltransferase, EC 2.4.2.21
   5,6-Dimethylbenzimidazole + Nicotinate D-ribonucleotide -> N1-(5-Phospho-alpha-D-ribosyl)-5,6-dimethylbenzimidazole + proton + Nicotinate  (cytosol)
   MetaNetX MNXR3837

7. Nicotinamide-D-Ribonucleotide Amidohydrolase, EC 3.5.1.42
   Water + NMN <-> Ammonium + Nicotinate D-ribonucleotide  (cytosol)
   MetaNetX MNXR83456

8. NAD(P) transhydrogenase (B-specific), EC 1.6.1.1
   Nicotinamide adenine dinucleotide + Nicotinamide adenine dinucleotide phosphate - reduced <-> Nicotinamide adenine dinucleotide - reduced + Nicotinamide adenine dinucleotide phosphate  (cytosol)
   Genes: ADB55_RS02065 or ADB55_RS02755
   MetaNetX MNXR3771

Subsystem: NAD metabolism